One subsystem of EMBL GEMs Bacillus trypoxylicola KCTC 13244, a genome-scale metabolic model of Bacillus trypoxylicola KCTC 13244: 3 reactions and 1 gene.
The model file names no subsystems; reactions are grouped by the subsystem or pathway that their identifiers have in BiGG, VMH, KEGG or MetaCyc, so a group may be only a fragment of its pathway.

- ATP + CoA + Hexadecanoate (n-C16:0) -> AMP + Palmitoyl-CoA (n-C16:0CoA) + Diphosphate in the cytosol. Fatty acid  CoA ligase  hexadecanoate (EC 6.2.1.3), encoded by WP_061948534.1.
- ATP + CoA + Hexadecenoate (n-C16:1) -> AMP + Hexadecenoyl-CoA (n-C16:1CoA) + Diphosphate in the cytosol. Fatty acid  CoA ligase  hexadecenoate, encoded by WP_061948534.1.
- ATP + CoA + Octadecenoate (n-C18:1) -> AMP + Octadecenoyl-CoA (n-C18:1CoA) + Diphosphate in the cytosol. Fatty acid  CoA ligase  octadecenoate, encoded by WP_061948534.1.

Subsystem: Fatty acid activation